Organism: Monopterus albus. Proteins placed by automatic annotation (unreviewed entries).

Member: medium-chain acyl-CoA dehydrogenase (EC 1.3.8.7). Genes: ENSMALG00000014856.1 (A0A3Q3K0E8)
  hexanoyl-CoA + oxidized [electron-transfer flavoprotein] + H(+) = (2E)-hexenoyl-CoA + reduced [electron-transfer flavoprotein] [RHEA:43464]
  oxidized [electron-transfer flavoprotein] + hexadecanoyl-CoA + H(+) = (2E)-hexadecenoyl-CoA + reduced [electron-transfer flavoprotein] [RHEA:43448]
  tetradecanoyl-CoA + oxidized [electron-transfer flavoprotein] + H(+) = (2E)-tetradecenoyl-CoA + reduced [electron-transfer flavoprotein] [RHEA:47316]
  dodecanoyl-CoA + oxidized [electron-transfer flavoprotein] + H(+) = (2E)-dodecenoyl-CoA + reduced [electron-transfer flavoprotein] [RHEA:47296]
  a medium-chain 2,3-saturated fatty acyl-CoA + oxidized [electron-transfer flavoprotein] + H(+) = a medium-chain (2E)-enoyl-CoA + reduced [electron-transfer flavoprotein] [RHEA:14477]
  pentanoyl-CoA + oxidized [electron-transfer flavoprotein] + H(+) = (2E)-pentenoyl-CoA + reduced [electron-transfer flavoprotein] [RHEA:43456]
  decanoyl-CoA + oxidized [electron-transfer flavoprotein] + H(+) = (2E)-decenoyl-CoA + reduced [electron-transfer flavoprotein] [RHEA:48176]
  octanoyl-CoA + oxidized [electron-transfer flavoprotein] + H(+) = (2E)-octenoyl-CoA + reduced [electron-transfer flavoprotein] [RHEA:48180]
Member: long-chain-acyl-CoA dehydrogenase (EC 1.3.8.8). Genes: ENSMALG00000000652.1 (A0A3Q3IB47)
  hexanoyl-CoA + oxidized [electron-transfer flavoprotein] + H(+) = (2E)-hexenoyl-CoA + reduced [electron-transfer flavoprotein] [RHEA:43464]
  tetradecanoyl-CoA + oxidized [electron-transfer flavoprotein] + H(+) = (2E)-tetradecenoyl-CoA + reduced [electron-transfer flavoprotein] [RHEA:47316]
  oxidized [electron-transfer flavoprotein] + hexadecanoyl-CoA + H(+) = (2E)-hexadecenoyl-CoA + reduced [electron-transfer flavoprotein] [RHEA:43448]
  dodecanoyl-CoA + oxidized [electron-transfer flavoprotein] + H(+) = (2E)-dodecenoyl-CoA + reduced [electron-transfer flavoprotein] [RHEA:47296]
  decanoyl-CoA + oxidized [electron-transfer flavoprotein] + H(+) = (2E)-decenoyl-CoA + reduced [electron-transfer flavoprotein] [RHEA:48176]
  octanoyl-CoA + oxidized [electron-transfer flavoprotein] + H(+) = (2E)-octenoyl-CoA + reduced [electron-transfer flavoprotein] [RHEA:48180]
  a long-chain 2,3-saturated fatty acyl-CoA + oxidized [electron-transfer flavoprotein] + H(+) = a long-chain (2E)-enoyl-CoA + reduced [electron-transfer flavoprotein] [RHEA:17721]
  oxidized [electron-transfer flavoprotein] + (9Z)-octadecenoyl-CoA + H(+) = (2E,9Z)-octadecadienoyl-CoA + reduced [electron-transfer flavoprotein] [RHEA:47300]
  eicosanoyl-CoA + oxidized [electron-transfer flavoprotein] + H(+) = (2E)-eicosenoyl-CoA + reduced [electron-transfer flavoprotein] [RHEA:47236]
  octadecanoyl-CoA + oxidized [electron-transfer flavoprotein] + H(+) = (2E)-octadecenoyl-CoA + reduced [electron-transfer flavoprotein] [RHEA:47240]
  docosanoyl-CoA + oxidized [electron-transfer flavoprotein] + H(+) = (2E)-docosenoyl-CoA + reduced [electron-transfer flavoprotein] [RHEA:47228]
  (5Z)-tetradecenoyl-CoA + oxidized [electron-transfer flavoprotein] + H(+) = (2E,5Z)-tetradecadienoyl-CoA + reduced [electron-transfer flavoprotein] [RHEA:47448]
  tetracosanoyl-CoA + oxidized [electron-transfer flavoprotein] + H(+) = (2E)-tetracosenoyl-CoA + reduced [electron-transfer flavoprotein] [RHEA:47232]
Member: long-chain-acyl-CoA dehydrogenase (EC 1.3.8.8). Genes: ENSMALG00000000652.1 (A0A3Q3IB79)
  hexanoyl-CoA + oxidized [electron-transfer flavoprotein] + H(+) = (2E)-hexenoyl-CoA + reduced [electron-transfer flavoprotein] [RHEA:43464]
  tetradecanoyl-CoA + oxidized [electron-transfer flavoprotein] + H(+) = (2E)-tetradecenoyl-CoA + reduced [electron-transfer flavoprotein] [RHEA:47316]
  oxidized [electron-transfer flavoprotein] + hexadecanoyl-CoA + H(+) = (2E)-hexadecenoyl-CoA + reduced [electron-transfer flavoprotein] [RHEA:43448]
  dodecanoyl-CoA + oxidized [electron-transfer flavoprotein] + H(+) = (2E)-dodecenoyl-CoA + reduced [electron-transfer flavoprotein] [RHEA:47296]
  decanoyl-CoA + oxidized [electron-transfer flavoprotein] + H(+) = (2E)-decenoyl-CoA + reduced [electron-transfer flavoprotein] [RHEA:48176]
  octanoyl-CoA + oxidized [electron-transfer flavoprotein] + H(+) = (2E)-octenoyl-CoA + reduced [electron-transfer flavoprotein] [RHEA:48180]
  eicosanoyl-CoA + oxidized [electron-transfer flavoprotein] + H(+) = (2E)-eicosenoyl-CoA + reduced [electron-transfer flavoprotein] [RHEA:47236]
  oxidized [electron-transfer flavoprotein] + (9Z)-octadecenoyl-CoA + H(+) = (2E,9Z)-octadecadienoyl-CoA + reduced [electron-transfer flavoprotein] [RHEA:47300]
  octadecanoyl-CoA + oxidized [electron-transfer flavoprotein] + H(+) = (2E)-octadecenoyl-CoA + reduced [electron-transfer flavoprotein] [RHEA:47240]
  a long-chain 2,3-saturated fatty acyl-CoA + oxidized [electron-transfer flavoprotein] + H(+) = a long-chain (2E)-enoyl-CoA + reduced [electron-transfer flavoprotein] [RHEA:17721]
  (5Z)-tetradecenoyl-CoA + oxidized [electron-transfer flavoprotein] + H(+) = (2E,5Z)-tetradecadienoyl-CoA + reduced [electron-transfer flavoprotein] [RHEA:47448]
  docosanoyl-CoA + oxidized [electron-transfer flavoprotein] + H(+) = (2E)-docosenoyl-CoA + reduced [electron-transfer flavoprotein] [RHEA:47228]
  tetracosanoyl-CoA + oxidized [electron-transfer flavoprotein] + H(+) = (2E)-tetracosenoyl-CoA + reduced [electron-transfer flavoprotein] [RHEA:47232]

Pathway: mitochondrial fatty acid beta-oxidation (lipid metabolism) in Monopterus albus.
